Protein modification > phosphorylation > TKL protein kinase superfamily > LRR-XIII protein kinase families
Glycine max, MapMan bin assignment (PLAZA 5.0)

Identifier: 18.4.1.13
Parent bin: Protein modification > phosphorylation > TKL protein kinase superfamily
Child terms with annotated genes: Protein modification > phosphorylation > TKL protein kinase superfamily > LRR-XIII protein kinase families > protein kinase (LRR-XIIIa) (7); Protein modification > phosphorylation > TKL protein kinase superfamily > LRR-XIII protein kinase families > protein kinase (LRR-XIIIb) (8)

Protein modification > phosphorylation > TKL protein kinase superfamily > LRR-XIII protein kinase families > protein kinase (LRR-XIIIa) (7):
Glyma.05G030100, LOC100305410, LOC100783363, LOC100803920, LOC100805042, LOC100816028, LOC100819230

Protein modification > phosphorylation > TKL protein kinase superfamily > LRR-XIII protein kinase families > protein kinase (LRR-XIIIb) (8):
LOC100800185, LOC100804875, LOC100305428, LOC100305433, LOC100795363, LOC100782307, LOC100811653, LOC100499643
